# O-Antigen nucleotide sugar biosynthesis - Phaeobacter piscinae
KEGG pathway ppic00541
Organism: Phaeobacter piscinae (Prokaryotes > Bacteria > Alphaproteobacteria > Phaeobacter)
Projected from a reference pathway through KEGG orthologs, so not all of it need apply to this organism.
Class: Metabolism > Glycan biosynthesis and metabolism

The O-antigen is a repetitive glycan polymer with a repeat unit of two to six sugar residues, and comprises the outermost and immunogenic domain of the lipopolysaccharide (map00540). Most of the sugar residues are derived from nucleotide sugars and the genes for their biosynthesis seem to be well conserved among Gram-negative bacterial species. They include UDP-sugars synthesized from Glc-1P via UDP-Glc or from GlcNAc-1P via UDP-GlcNAc, GDP-sugars synthesized from Fru-6P via GDP-Man, and dTDP-sugars and CDP-sugars synthesized from Glc-1P via dTDP-Glc and CDP-Glc, respectively. CMP-sugars are also synthesized from UDP-GlcNAc. The O-antigen nucleotide sugar biosynthesis genes often form gene clusters with glycosyltransferase genes and other processing genes such as for translocation and polymerization.

[dTDP-L-Rha biosynthesis, Glc-1P => dTDP-L-Rha (module M00793, complete in this genome)]
(1) D-Glucose 1-phosphate => dTDP-glucose. dTTP + D-Glucose 1-phosphate <=> Diphosphate + dTDP-glucose (R02328, EC 2.7.7.24). Catalysed by glucose-1-phosphate thymidylyltransferase: rfbA (PhaeoP14_03871).
(2) dTDP-glucose => dTDP-4-oxo-6-deoxy-D-glucose. dTDP-glucose <=> dTDP-4-oxo-6-deoxy-D-glucose + H2O (R06513, EC 4.2.1.46). Catalysed by dTDP-glucose 4,6-dehydratase: rffG (PhaeoP14_03869).
(3) dTDP-4-oxo-6-deoxy-D-glucose <=> dTDP-4-dehydro-beta-L-rhamnose (R06514, EC 5.1.3.13). Catalysed by dTDP-4-dehydrorhamnose 3,5-epimerase: rfbC (PhaeoP14_03868).
(4) dTDP-4-dehydro-beta-L-rhamnose => dTDP-L-rhamnose. dTDP-L-rhamnose + NADP+ <=> dTDP-4-dehydro-beta-L-rhamnose + NADPH + H+ (R02777, EC 1.1.1.133). Catalysed by dTDP-4-dehydrorhamnose reductase: rfbD (PhaeoP14_03870).

[GDP-L-Fuc biosynthesis, GDP-Man => GDP-L-Fuc (module M01016, complete in this genome)]
(1) GDP-mannose => GDP-4-dehydro-6-deoxy-D-mannose. GDP-mannose <=> GDP-4-dehydro-6-deoxy-D-mannose + H2O (R00888, EC 4.2.1.47). Catalysed by GDPmannose 4,6-dehydratase: gmd_1 (PhaeoP14_00151), gmd_2 (PhaeoP14_03862).
(2) GDP-4-dehydro-6-deoxy-D-mannose => GDP-L-fucose. GDP-L-fucose + NADP+ <=> GDP-4-dehydro-6-deoxy-D-mannose + NADPH + H+ (R05692, EC 1.1.1.271). Catalysed by GDP-L-fucose synthase: fcl (PhaeoP14_03863).

[CMP-KDO biosynthesis, ribulose-5P => CMP-KDO (module M00063, partly present)]
(1) D-Ribulose 5-phosphate <=> D-Arabinose 5-phosphate. D-Arabinose 5-phosphate <=> D-Ribulose 5-phosphate (R01530, EC 5.3.1.13). Catalysed by arabinose-5-phosphate isomerase: kdsD (PhaeoP14_03410).
(2) D-Arabinose 5-phosphate => 3-Deoxy-D-manno-octulosonate 8-phosphate. 3-Deoxy-D-manno-octulosonate 8-phosphate + Orthophosphate <=> Phosphoenolpyruvate + D-Arabinose 5-phosphate + H2O (R03254, EC 2.5.1.55). Catalysed by 2-dehydro-3-deoxyphosphooctonate aldolase (KDO 8-P synthase): kdsA (PhaeoP14_02219).
(3) 3-Deoxy-D-manno-octulosonate 8-phosphate => 3-Deoxy-D-manno-octulosonate. Reaction R03350. No gene is listed for this step.
(4) 3-Deoxy-D-manno-octulosonate => CMP-3-deoxy-D-manno-octulosonate. CTP + 3-Deoxy-D-manno-octulosonate <=> Diphosphate + CMP-3-deoxy-D-manno-octulosonate (R03351, EC 2.7.7.38). Catalysed by 3-deoxy-manno-octulosonate cytidylyltransferase (CMP-KDO synthetase): kdsB (PhaeoP14_03256).

[UDP-GalNAcA biosynthesis, UDP-GlcNAc => UDP-GalNAcA (module M01036, partly present)]
(1) UDP-N-acetyl-alpha-D-glucosamine => UDP-N-acetyl-2-amino-2-deoxy-D-glucuronate. UDP-N-acetyl-alpha-D-glucosamine + 2 NAD+ + H2O <=> UDP-N-acetyl-2-amino-2-deoxy-D-glucuronate + 2 NADH + 2 H+ (R00421, EC 1.1.1.136). Catalysed by UDP-N-acetyl-D-glucosamine/UDP-N-acetyl-D-galactosamine dehydrogenase: PhaeoP14_03653.
(2) UDP-N-acetyl-2-amino-2-deoxy-D-glucuronate <=> UDP-N-acetyl-D-galactosaminuronic acid. Reaction R08706. No gene is listed for this step.
(3) From the substrate of step 1: UDP-N-acetyl-alpha-D-glucosamine => UDP-N-acetyl-D-galactosamine. Reaction R00418. No gene is listed for this step.
(4) UDP-N-acetyl-D-galactosamine => UDP-N-acetyl-D-galactosaminuronic acid. UDP-N-acetyl-D-galactosamine + 2 NAD+ + H2O <=> UDP-N-acetyl-D-galactosaminuronic acid + 2 NADH + 2 H+ (R06894, EC 1.1.1.-). Catalysed by UDP-N-acetyl-D-glucosamine/UDP-N-acetyl-D-galactosamine dehydrogenase: PhaeoP14_03653.

[Further reactions]
UDP-glucose => UDP-glucuronate. UDP-glucose + H2O + 2 NAD+ <=> UDP-glucuronate + 2 NADH + 2 H+ (R00286, EC 1.1.1.22). Catalysed by UDPglucose 6-dehydrogenase: ugd (PhaeoP14_03846).
CDP-4-dehydro-6-deoxy-D-glucose => CDP-4-dehydro-3,6-dideoxy-D-glucose. CDP-4-dehydro-3,6-dideoxy-D-glucose + NAD+ + H2O <=> CDP-4-dehydro-6-deoxy-D-glucose + NADH + H+ (R03391, EC 1.17.1.1). Catalysed by CDP-4-dehydro-6-deoxyglucose reductase, E1: PhaeoP14_00150.
CDP-4-dehydro-6-deoxy-D-glucose => CDP-4-dehydro-3,6-dideoxy-D-glucose. CDP-4-dehydro-3,6-dideoxy-D-glucose + NADP+ + H2O <=> CDP-4-dehydro-6-deoxy-D-glucose + NADPH + H+ (R03392, EC 1.17.1.1). Catalysed by CDP-4-dehydro-6-deoxyglucose reductase, E1: PhaeoP14_00150.
D-Mannose 1-phosphate <=> GDP-mannose. GTP + D-Mannose 1-phosphate <=> Diphosphate + GDP-mannose (R00885, EC 2.7.7.13). Catalysed by mannose-1-phosphate guanylyltransferase / mannose-6-phosphate isomerase: PhaeoP14_01781, PhaeoP14_03864.
D-Glucose 1-phosphate <=> UDP-glucose. UTP + D-Glucose 1-phosphate <=> Diphosphate + UDP-glucose (R00289, EC 2.7.7.9). Catalysed by UTP--glucose-1-phosphate uridylyltransferase: celA (PhaeoP14_03255).
N-Acetyl-alpha-D-glucosamine 1-phosphate => UDP-N-acetyl-alpha-D-glucosamine. UTP + N-Acetyl-alpha-D-glucosamine 1-phosphate <=> Diphosphate + UDP-N-acetyl-alpha-D-glucosamine (R00416, EC 2.7.7.23). Catalysed by bifunctional UDP-N-acetylglucosamine pyrophosphorylase / glucosamine-1-phosphate N-acetyltransferase: glmU (PhaeoP14_00942).

[Compounds on the reference map, across all species]
UDP-glucose; UDP-N-acetyl-alpha-D-glucosamine; UDP-alpha-D-galactose; D-Fructose 6-phosphate; GDP-mannose; D-Glucose 1-phosphate; CMP-N-acetylneuraminate; UDP-glucuronate; UDP-N-acetyl-D-galactosamine; N-Acetylneuraminate; D-Mannose 6-phosphate; GDP-L-fucose; CDP-glucose; UDP-D-galacturonate; D-Mannose 1-phosphate; N-Acetyl-D-mannosamine; dTDP-4-dehydro-beta-L-rhamnose; dTDP-glucose; UDP-N-acetyl-D-mannosamine; CDP-4-dehydro-6-deoxy-D-glucose; GDP-4-dehydro-6-deoxy-D-mannose; CDP-abequose; UDP-L-iduronate; GDP-6-deoxy-D-talose; GDP-6-deoxy-D-mannose; dTDP-6-deoxy-beta-L-talose; dTDP-L-rhamnose; CDP-3,6-dideoxy-D-glucose; CDP-3,6-dideoxy-D-mannose; UDP-alpha-D-galactofuranose; dTDP-4-amino-4,6-dideoxy-D-glucose; CDP-4-dehydro-3,6-dideoxy-D-glucose; dTDP-4-amino-4,6-dideoxy-D-galactose; N-Acetyl-alpha-D-glucosamine 1-phosphate; UDP-N-acetyl-2-amino-2-deoxy-D-glucuronate; UDP-2-acetamido-4-dehydro-2,6-dideoxyglucose; UDP-2-acetamido-4-amino-2,4,6-trideoxy-alpha-D-glucose; dTDP-4-acetamido-4,6-dideoxy-D-glucose; UDP-N-acetyl-D-mannosaminouronate; dTDP-D-fucose; dTDP-4-oxo-6-deoxy-D-glucose; dTDP-3-oxo-6-deoxy-D-glucose; dTDP-3-amino-3,6-dideoxy-D-glucose; UDP-N-acetyl-D-galactosaminuronic acid; CDP-4-dehydro-3,6-dideoxy-D-glucose epimer; CDP-ascarylose; UDP-2,3-diacetamido-2,3-dideoxy-alpha-D-glucuronate; UDP-2,3-diacetamido-2,3-dideoxy-alpha-D-mannuronate; UDP-2-acetamido-2,6-dideoxy-beta-L-arabino-hexos-4-ulose; dTDP-3-amino-3,6-dideoxy-alpha-D-galactopyranose; dTDP-3-dehydro-6-deoxy-alpha-D-galactopyranose; UDP-4-amino-4,6-dideoxy-N-acetyl-beta-L-altrosamine; UDP-2,4-bis(acetamido)-2,4,6-trideoxy-beta-L-altropyranose; 2,4-Bis(acetamido)-2,4,6-trideoxy-beta-L-altropyranose; Pseudaminic acid; CMP-pseudaminic acid; dTDP-3-acetamido-3,6-dideoxy-alpha-D-galactopyranose; UDP-2-acetamido-3-amino-2,3-dideoxy-alpha-D-glucuronate; UDP-2-acetamido-2-deoxy-alpha-D-ribo-hex-3-uluronate; dTDP-4-acetamido-4,6-dideoxy-alpha-D-galactose; GDP-4-dehydro-3,6-dideoxy-alpha-D-mannose; GDP-beta-L-colitose; GDP-4-amino-4,6-dideoxy-alpha-D-mannose; GDP-4-acetamido-4,6-dideoxy-alpha-D-mannose; dTDP-alpha-D-fucofuranose; UDP-2-acetamido-2,6-dideoxy-beta-L-talose; UDP-2-acetamido-2,6-dideoxy-beta-L-lyxo-4-hexulose; UDP-N-acetyl-beta-L-fucosamine; UDP-2-acetamido-2-deoxy-alpha-D-galacturonamide; UDP-2,3-dideoxy-2-acetamido-3-acetamidino-alpha-D-mannuronic acid; UDP-2-acetamido-4-(D-alanylamino)-2,4,6-trideoxy-alpha-D-glucopyranose; UDP-2-acetamido-4-(D-alanylamino)-2,4,6-trideoxy-alpha-D-mannopyranose; 2-Acetamido-4-(D-alanylamino)-2,4,6-trideoxy-D-mannopyranose; 5-N-Acetyl-7-N-(D-alanyl)-legionaminic acid; CMP-5-N-acetyl-7-N-(D-alanyl)-legionaminic acid; UDP-2,4-diacetamido-2,4,6-trideoxy-beta-L-idose; UDP-2,4-diacetamido-2,4,6-trideoxy-beta-L-gulose; 2,4-Diacetamido-2,4,6-trideoxy-beta-L-gulose; 5,7-Diacetamido-3,5,7,9-tetradeoxy-L-glycero-D-galacto-non-2-ulosonic acid; CMP-5,7-diacetamido-3,5,7,9-tetradeoxy-L-glycero-D-galacto-non-2-ulosonic acid; dTDP-3-acetamido-3,6-dideoxy-alpha-D-glucose; UDP-2-acetamido-2,6-dideoxy-beta-L-mannose; UDP-2-acetamido-2,6-dideoxy-beta-L-glucose; UDP-2-acetamido-2,6-dideoxy-alpha-D-galactose; UDP-2-acetamido-2,6-dideoxy-alpha-D-glucose; UDP-2,6-dideoxy-2-acetamidino-beta-L-galactose; UDP-4-amino-4,6-dideoxy-N-acetyl-beta-L-idosamine; GDP-N-formyl-alpha-D-perosamine; UDP-2-acetamido-4-amino-2,4,6-trideoxy-D-galactose; UDP-2-acetamido-2-deoxy-L-altruronic acid

[Modules complete in this genome]
dTDP-L-Rha biosynthesis, Glc-1P => dTDP-L-Rha (M00793)
GDP-L-Fuc biosynthesis, GDP-Man => GDP-L-Fuc (M01016)

[Related pathways]
Amino sugar and nucleotide sugar metabolism
